Maturity onset diabetes of the young - Myotis myotis (greater mouse-eared bat)
KEGG pathway mmyo04950
Organism: Myotis myotis (greater mouse-eared bat) (Eukaryotes > Animals > Mammals > Chiroptera)
Genes are placed on KEGG's reference pathway by orthology. The organism may not use every step.
Class: Human Diseases > Endocrine and metabolic disease

About 2-5% of type II diabetic patients suffer from a monogenic disease with autosomal dominant inheritance. This monogenic form of type II diabetes is called maturity onset diabetes of the young (MODY). We now know that MODY is caused by heterozygous mutations in at least five genes encoding transcription factors: HNF4alpha (MODY1), HNF1alpha (MODY3), PDX1 (MODY4), HNF1beta (MODY5) and NEUROD1 (MODY6). MODY2, which is so far the only subtype not related to a transcription factor, is caused by mutations in the glucokinase gene. Mutations of MODY transcription factor genes lead to abnormal expression of genes involved in pancreatic islet development and metabolism.

Interactions and regulation (reference wiring, genes placed by orthology):
* HHEX acts indirectly on PDX1.
* PDX1 induces expression of NR5A2.
* MNX1 acts indirectly on PDX1.
* ONECUT1 induces expression of PDX1.
* ONECUT1 induces expression of HNF1B and NEUROG3.
* NEUROG3 induces expression of NKX2-2, PAX6, PAX4 and NEUROD1.
* NKX2-2 acts indirectly on NKX6-1.
* HES1 inhibits NEUROG3.
* FOXA2 induces expression of PDX1.
* PDX1 induces expression of NKX6-1 and HNF4A.
* HNF4A induces expression of PKLR and SLC2A2.
* MAFA induces expression of PDX1 and 118659596 [INS]/118659608 [INS]/118659612 [INS].
* PAX6 induces expression of PDX1, GCK and 118659596 [INS]/118659608 [INS]/118659612 [INS].
* HNF1A induces expression of HNF4A, HNF4G and FOXA3.
* NKX2-2 induces expression of 118659596 [INS]/118659608 [INS]/118659612 [INS] and GCK.
* NEUROD1 induces expression of 118659596 [INS]/118659608 [INS]/118659612 [INS] and GCK.

Genes:
* 118659596: insulin [K04526]
* 118659608: insulin [K04526]
* 118659612: insulin [K04526]
* HES1 (118676420): transcription factor HES-1 [K06054]
* HNF4A (118663394): hepatocyte nuclear factor 4-alpha isoform X1 [K07292]
* SLC2A2 (118677395): MFS transporter, SP family, solute carrier family 2 (facilitated glucose transporter), member 2 [K07593]
* PDX1 (118649627): pancreas/duodenum homeobox protein 1 [K07594]
* MAFA (118653176): transcription factor MafA [K07595]
* HHEX (118669956): hematopoietically-expressed homeobox protein HHEX [K08024]
* MNX1 (118679442): motor neuron and pancreas homeobox protein 1 [K08025]
* ONECUT1 (118652098): hepatocyte nuclear factor 6 [K08026]
* NR5A2 (118678934): nuclear receptor subfamily 5 group A member 2 isoform X1 [K08027]
* NEUROG3 (118670222): neurogenin-3 [K08028]
* NKX2-2 (118663490): homeobox protein Nkx-2.2 [K08029]
* NKX6-1 (118654165): homeobox protein Nkx-6.1 [K08030]
* PAX6 (118664959): paired box protein Pax-6 isoform X1 [K08031]
* PAX4 (118665783): paired box protein Pax-4 [K08032]
* NEUROD1 (118661775): neurogenic differentiation factor 1 [K08033]
* HNF1B (118672309): hepatocyte nuclear factor 1-beta isoform X1 [K08034]
* FOXA2 (118663275): hepatocyte nuclear factor 3-beta isoform X1 [K08035]
* HNF1A (118678280): hepatocyte nuclear factor 1-alpha isoform X1 [K08036]
* HNF4G (118670992): hepatocyte nuclear factor 4-gamma isoform X1 [K08037]
* FOXA3 (118652834): hepatocyte nuclear factor 3-gamma [K08038]
* BHLHA15 (118658345): class A basic helix-loop-helix protein 15 [K08040]
* PKLR (118673208): pyruvate kinase PKLR isoform X1 [K12406; EC 2.7.1.40]
* GCK (118665862): hexokinase-4 isoform X1 [K12407; EC 2.7.1.2]
* RFX6 (118660801): DNA-binding protein RFX6 [K19521]
